Clusters of the STRING functional association network
Organism: Erythranthe guttata

Transcription export complex: A0A022QI57, A0A022QRD7, A0A022QYR7, A0A022R752, A0A022S1E6
Mostly uncharacterized, incl. Domain of unknown function DUF4057, and Transport of nucleotide sugars: A0A022PS74, A0A022PT74, A0A022PW04, A0A022PW34, A0A022PWF3, A0A022PYF4, A0A022PZU8, A0A022Q181, A0A022Q1T6, A0A022Q2T0, A0A022Q334, A0A022Q3S2, A0A022Q8T9, A0A022QEF5, A0A022QHQ9, A0A022QLU0, A0A022QMR8, A0A022QPU4, A0A022QR71, A0A022QS72, A0A022QT03, A0A022QUS1, A0A022QVI2, A0A022QYW9, A0A022R059, A0A022R0L1, A0A022R178, A0A022R336, A0A022R5C5, A0A022R606, A0A022R818, A0A022RBQ9, A0A022RCQ1, A0A022RKL3, A0A022RLM2, A0A022RM42, A0A022RP14, A0A022RPT9, A0A022RQP2, A0A022RWA4, A0A022RXK7, A0A022RY05, A0A022S005, A0A022S1S5, A0A022S273, A0A022S2G2, A0A022S307, A0A022S366
Mostly uncharacterized, incl. Methionine S-methyltransferase, and Transmembrane Fragile-X-F protein: A0A022PW04, A0A022PW34, A0A022PYF4, A0A022Q2T0, A0A022Q3S2, A0A022Q8T9, A0A022QEF5, A0A022QHQ9, A0A022QLU0, A0A022QMR8, A0A022QPU4, A0A022QR71, A0A022QS72, A0A022QUS1, A0A022QVI2, A0A022R059, A0A022R336, A0A022R606, A0A022RBQ9, A0A022RKL3, A0A022RM42, A0A022RP14, A0A022RQP2, A0A022RWA4, A0A022S005, A0A022S1S5, A0A022S273, A0A022S2G2, A0A022S307, A0A022S366
Mostly uncharacterized, incl. Methionine S-methyltransferase, and Transmembrane Fragile-X-F protein: A0A022PW04, A0A022PW34, A0A022PYF4, A0A022Q2T0, A0A022Q3S2, A0A022Q8T9, A0A022QEF5, A0A022QLU0, A0A022QMR8, A0A022QPU4, A0A022QUS1, A0A022QVI2, A0A022R059, A0A022R336, A0A022R606, A0A022RBQ9, A0A022RKL3, A0A022RM42, A0A022RP14, A0A022RQP2, A0A022S005, A0A022S1S5, A0A022S273, A0A022S307
Mostly uncharacterized, incl. Transmembrane Fragile-X-F protein , and Domain of unknown function DUF4057: A0A022PW34, A0A022PYF4, A0A022QLU0, A0A022QMR8, A0A022QPU4, A0A022QVI2, A0A022RP14, A0A022RQP2, A0A022S005, A0A022S1S5, A0A022S273, A0A022S307
Mixed, incl. Transmembrane Fragile-X-F protein , and Jacalin-like lectin domain, plant: A0A022PW34, A0A022PYF4, A0A022QVI2, A0A022RP14, A0A022S1S5
Mixed, incl. Methionine S-methyltransferase, and tRNA (adenine) methyltransferase activity: A0A022Q2T0, A0A022QEF5, A0A022QUS1, A0A022R059, A0A022R336, A0A022R606, A0A022RBQ9, A0A022RKL3
Mostly uncharacterized, incl. Tyrosyl-DNA phosphodiesterase, and Regulation of cellular amine metabolic process: A0A022PS74, A0A022PT74, A0A022PWF3, A0A022PZU8, A0A022Q181, A0A022Q1T6, A0A022Q334, A0A022QT03, A0A022QYW9, A0A022R0L1, A0A022R5C5, A0A022R818, A0A022RCQ1, A0A022RLM2, A0A022RPT9, A0A022RXK7, A0A022RY05
Mixed, incl. Domain of unknown function DUF4057, and Transport of nucleotide sugars: A0A022PT74, A0A022Q334, A0A022R5C5, A0A022R818, A0A022RLM2, A0A022RPT9
Mixed, incl. Regulation of cellular amine metabolic process, and Polycistronic mRNA processing: A0A022PWF3, A0A022PZU8, A0A022QYW9, A0A022RCQ1, A0A022RXK7, A0A022RY05
Mixed, incl. Putative transcription factor GTE, bromodomain, and WPP domain-associated protein: A0A022PN27, A0A022PWG5, A0A022PYF7, A0A022Q7B8, A0A022Q8R9, A0A022QF31, A0A022QFN5, A0A022R071, A0A022RJ87, A0A022RTZ6, A0A022RVV5, A0A022S084, A0A022S380
Mixed, incl. WPP domain-associated protein, and Putative transcription factor GTE, bromodomain: A0A022PN27, A0A022PWG5, A0A022RJ87, A0A022RTZ6, A0A022RVV5, A0A022S084
Mixed, incl. Tail-anchored membrane protein insertion into ER membrane, and Jacalin-like lectin domain: A0A022Q1Y2, A0A022Q8Z7, A0A022QAG5, A0A022QB38, A0A022QD03, A0A022QDE5, A0A022QNR3, A0A022QS23, A0A022QSG1, A0A022QTY3, A0A022QUX3, A0A022QWI7, A0A022QXC8, A0A022QYR0, A0A022R2I0, A0A022R8P4, A0A022RDS5, A0A022RSY9, A0A022RTH4, A0A022RV17, A0A022RZN5, A0A022S090
Mixed, incl. Tail-anchored membrane protein insertion into ER membrane, and Jacalin-like lectin domain: A0A022Q1Y2, A0A022Q8Z7, A0A022QAG5, A0A022QB38, A0A022QDE5, A0A022QNR3, A0A022QS23, A0A022QTY3, A0A022QUX3, A0A022QWI7, A0A022QXC8, A0A022QYR0, A0A022RDS5, A0A022RSY9, A0A022RV17, A0A022RZN5
Mixed, incl. Jacalin-like lectin domain, plant, and Phospholipase A2 activity: A0A022QTY3, A0A022QXC8, A0A022QYR0, A0A022RSY9, A0A022RV17, A0A022RZN5
Mixed, incl. Get1 family, and Jacalin-like lectin domain: A0A022Q8Z7, A0A022QAG5, A0A022QS23, A0A022QUX3, A0A022QWI7, A0A022RDS5
Mostly uncharacterized, incl. Plant specific mitochondrial import receptor subunit TOM20, and VMA21-like domain: A0A022PVB0, A0A022PWK8, A0A022PXP8, A0A022Q6I0, A0A022Q862, A0A022QJJ1, A0A022QMB4, A0A022QP45, A0A022QU26, A0A022R0P4, A0A022R0V7, A0A022R3V2, A0A022R7W8, A0A022RMX5, A0A022RUZ0, A0A022RY26
Mixed, incl. VMA21-like domain, and Stress enhanced protein 1/2, chloroplastic: A0A022PWK8, A0A022Q6I0, A0A022Q862, A0A022QP45, A0A022QU26, A0A022RY26
Mixed, incl. Plant specific mitochondrial import receptor subunit TOM20, and snRNA transcription: A0A022PVB0, A0A022R0P4, A0A022R0V7, A0A022R3V2, A0A022R7W8, A0A022RUZ0
Mostly uncharacterized, incl. Centromere complex assembly, and Cortical microtubule organization: A0A022PU66, A0A022PYA3, A0A022QS03, A0A022R5N1, A0A022R850, A0A022R8A0, A0A022R900, A0A022RIT7, A0A022RN92, A0A022RS28, A0A022RY71, A0A022S3G7
Mixed, incl. Response to unfolded protein, and DnaJ domain, conserved site: A0A022PU66, A0A022PYA3, A0A022QS03, A0A022R850, A0A022R8A0, A0A022RN92
Mixed, incl. Centromere complex assembly, and Nuclear speck: A0A022R5N1, A0A022RIT7, A0A022RS28, A0A022RY71, A0A022S3G7
Nuclear-transcribed mRNA catabolic process, nonsense-mediated decay, and Pinin: A0A022PSQ5, A0A022PUC6, A0A022PUP5, A0A022PUT9, A0A022PWI1, A0A022PZ65, A0A022Q8R6, A0A022Q8V8, A0A022Q9V1, A0A022QDD2, A0A022QGV7, A0A022QYA7, A0A022QYN5, A0A022R035, A0A022R3E1, A0A022RG05, A0A022RZP0, A0A022S4F7
Exon-exon junction complex, and RNA helicase UPF1, 1B domain: A0A022PUT9, A0A022QDD2, A0A022QGV7, A0A022QYN5, A0A022S4F7
Mixed, incl. No apical meristem (NAM) protein, and NatB complex: A0A022PS08, A0A022PS34, A0A022PX17, A0A022PZW2, A0A022Q237, A0A022Q3A8, A0A022Q3H6, A0A022Q432, A0A022Q7G0, A0A022Q855, A0A022Q8C1, A0A022QA74, A0A022QC01, A0A022QDD9, A0A022QDY3, A0A022QEB6, A0A022QH75, A0A022QI35, A0A022QL95, A0A022QLM9, A0A022QME8, A0A022QQL5, A0A022QQW6, A0A022QSG2, A0A022QSK8, A0A022QTJ8, A0A022QTK7, A0A022QX64, A0A022QZ05, A0A022R0T4, A0A022R216, A0A022R3U5, A0A022R4G5, A0A022R665, A0A022R9C0, A0A022R9L6, A0A022RFY8, A0A022RIP3, A0A022RIS9, A0A022RIV1, A0A022RJR8, A0A022RP03, A0A022RRQ6, A0A022RT66, A0A022RUE6, A0A022RUG3, A0A022RUY8, A0A022RV90, A0A022RXA3, A0A022RXK4, A0A022RYX4, A0A022S0E4, A0A022S136, A0A022S2A6, A0A022S2H7, A0A022S2U7, A0A022S379
Mixed, incl. No apical meristem (NAM) protein, and Domain of unknown function DUF569: A0A022PS08, A0A022PX17, A0A022PZW2, A0A022Q237, A0A022Q3A8, A0A022Q3H6, A0A022Q432, A0A022Q7G0, A0A022Q855, A0A022QA74, A0A022QC01, A0A022QDD9, A0A022QDY3, A0A022QH75, A0A022QI35, A0A022QL95, A0A022QLM9, A0A022QME8, A0A022QQL5, A0A022QSG2, A0A022QTJ8, A0A022QX64, A0A022QZ05, A0A022R216, A0A022R3U5, A0A022R4G5, A0A022R665, A0A022R9C0, A0A022R9L6, A0A022RFY8, A0A022RIP3, A0A022RIS9, A0A022RIV1, A0A022RJR8, A0A022RRQ6, A0A022RT66, A0A022RUE6, A0A022RUG3, A0A022RUY8, A0A022RXA3, A0A022RYX4, A0A022S0E4, A0A022S136, A0A022S2A6, A0A022S2H7, A0A022S2U7, A0A022S379
Mixed, incl. No apical meristem (NAM) protein, and Domain of unknown function DUF569: A0A022PS08, A0A022PX17, A0A022PZW2, A0A022Q237, A0A022Q3A8, A0A022Q432, A0A022Q855, A0A022QA74, A0A022QC01, A0A022QDY3, A0A022QH75, A0A022QI35, A0A022QL95, A0A022QLM9, A0A022QME8, A0A022QQL5, A0A022QSG2, A0A022QTJ8, A0A022QZ05, A0A022R216, A0A022R3U5, A0A022R4G5, A0A022R665, A0A022R9C0, A0A022R9L6, A0A022RFY8, A0A022RIS9, A0A022RIV1, A0A022RJR8, A0A022RRQ6, A0A022RT66, A0A022RUE6, A0A022RUG3, A0A022RUY8, A0A022RXA3, A0A022RYX4, A0A022S0E4, A0A022S136, A0A022S2A6, A0A022S2H7, A0A022S2U7, A0A022S379
Mixed, incl. No apical meristem (NAM) protein, and Domain of unknown function DUF569: A0A022PX17, A0A022Q237, A0A022Q855, A0A022QC01, A0A022QDY3, A0A022QH75, A0A022QI35, A0A022QL95, A0A022QLM9, A0A022QME8, A0A022QQL5, A0A022QTJ8, A0A022QZ05, A0A022R216, A0A022R3U5, A0A022R665, A0A022R9C0, A0A022R9L6, A0A022RFY8, A0A022RIS9, A0A022RIV1, A0A022RJR8, A0A022RRQ6, A0A022RT66, A0A022RUE6, A0A022RUY8, A0A022RXA3, A0A022RYX4, A0A022S0E4, A0A022S136, A0A022S2H7, A0A022S379
Mixed, incl. NAC domain-containing protein SOG1-like, and Domain of unknown function DUF569: A0A022PX17, A0A022Q237, A0A022QC01, A0A022QDY3, A0A022QI35, A0A022QL95, A0A022QTJ8, A0A022QZ05, A0A022R665, A0A022R9C0, A0A022R9L6, A0A022RFY8, A0A022RUE6, A0A022RUY8, A0A022RXA3, A0A022RYX4, A0A022S2H7, A0A022S379
Mostly uncharacterized, incl. C2H2-type zinc finger, and NAC domain-containing protein SOG1-like: A0A022PX17, A0A022QDY3, A0A022QI35, A0A022QL95, A0A022QTJ8, A0A022QZ05, A0A022R9L6, A0A022RFY8, A0A022RUY8, A0A022S2H7, A0A022S379
Mixed, incl. NAC domain-containing protein SOG1-like, and Domain of unknown function DUF569: A0A022QDY3, A0A022QL95, A0A022QTJ8, A0A022RUY8, A0A022S2H7
Mixed, incl. NAC domain-containing protein SOG1-like, and AT-rich interactive domain-containing protein 3: A0A022QC01, A0A022R9C0, A0A022RUE6, A0A022RXA3, A0A022RYX4
Mostly uncharacterized, incl. Cupin, and F-box protein AUF1-like: A0A022Q855, A0A022QH75, A0A022QME8, A0A022QQL5, A0A022R216, A0A022R3U5, A0A022RIS9, A0A022RJR8, A0A022RRQ6, A0A022RT66, A0A022S0E4, A0A022S136
Mixed, incl. NatB complex, and Glycosyl hydrolases family 16: A0A022QQL5, A0A022R216, A0A022RIS9, A0A022S0E4, A0A022S136
Mixed, incl. GAGA binding protein-like family, and Transcription repressor KANADI: A0A022PS08, A0A022PZW2, A0A022Q3A8, A0A022Q432, A0A022QA74, A0A022QSG2, A0A022R4G5, A0A022RUG3, A0A022S2A6, A0A022S2U7
Mixed, incl. Transcription repressor KANADI, and Epidermal patterning factor proteins: A0A022Q3A8, A0A022Q432, A0A022QSG2, A0A022RUG3, A0A022S2A6
Mixed, incl. GAGA binding protein-like family, and Formation of anatomical boundary: A0A022Q3H6, A0A022Q7G0, A0A022QDD9, A0A022QX64, A0A022RIP3
Mixed, incl. NADPH-dependent oxidoreductase AOR-like, and Chalcone and stilbene synthases, N-terminal domain: A0A022PS34, A0A022Q8C1, A0A022QEB6, A0A022QQW6, A0A022QSK8, A0A022QTK7, A0A022R0T4, A0A022RP03, A0A022RV90, A0A022RXK4
Mixed, incl. NADPH-dependent oxidoreductase AOR-like, and Chalcone and stilbene synthases, N-terminal domain: A0A022PS34, A0A022QEB6, A0A022QQW6, A0A022QSK8, A0A022QTK7
Mixed, incl. NatB complex, and Formation of anatomical boundary: A0A022Q8C1, A0A022R0T4, A0A022RP03, A0A022RV90, A0A022RXK4
